Lipid metabolism > lipid degradation > fatty acid degradation > glyoxylate cycle > aconitase
Oropetium thomaeum, MapMan bin assignment (PLAZA 5.0)

Identifier: 5.7.3.6.2
Parent bin: Lipid metabolism > lipid degradation > fatty acid degradation > glyoxylate cycle

Genes assigned to this bin (3):
- Ot_Chr2_gn32412
- Ot_Chr4_g22676
- Ot_Chr9_g14053
